A KEGG organism pathway
Organism: Butyricimonas faecihominis (Prokaryotes > Bacteria > Bacteroidota > Butyricimonas)
Genes are placed on KEGG's reference pathway by orthology. The organism may not use every step.

[Genes]
  mutS (F1611_15975): DNA mismatch repair protein MutS [K03555]
  F1611_16955: DNA mismatch repair protein [K03555]
  F1611_19510: hypothetical protein [K03555]
  F1611_02820: endonuclease MutS2 [K07456]
  F1611_19340: DNA mismatch repair protein MutS [K07456]
  mutL (F1611_18535): DNA mismatch repair endonuclease MutL [K03572]
  F1611_11195: AAA family ATPase [K03657; EC 5.6.2.4]
  F1611_12310: AAA family ATPase [K03657; EC 5.6.2.4]
  F1611_04285: exodeoxyribonuclease VII large subunit [K03601; EC 3.1.11.6]
  xseB (F1611_04290): exodeoxyribonuclease VII small subunit [K03602; EC 3.1.11.6]
  recJ (F1611_01640): single-stranded-DNA-specific exonuclease RecJ [K07462; EC 3.1.-.-]
  F1611_02280: single-stranded DNA-binding protein [K03111]
  dnaE (F1611_16915): DNA polymerase III subunit alpha [K02337; EC 2.7.7.7]
  dnaN (F1611_03695): DNA polymerase III subunit beta [K02338; EC 2.7.7.7]
  F1611_10305: DNA polymerase III subunit gamma/tau [K02343; EC 2.7.7.7]
  holA (F1611_08035): DNA polymerase III subunit delta [K02340; EC 2.7.7.7]
  F1611_18615: DNA polymerase III subunit delta [K02341; EC 2.7.7.7]
  F1611_03700: 3'-5' exonuclease [K02342; EC 2.7.7.7]
  F1611_05625: 3'-5' exonuclease [K02342; EC 2.7.7.7]
  F1611_06360: 3'-5' exonuclease [K02342; EC 2.7.7.7]
  F1611_12345: 3'-5' exonuclease [K02342; EC 2.7.7.7]
  ligA (F1611_03350): NAD-dependent DNA ligase LigA [K01972; EC 6.5.1.2]

This pathway is Mismatch repair - Butyricimonas faecihominis.
KEGG pathway bfh03430
Class: Genetic Information Processing > Replication and repair
